Organism: Aquibium carbonis. Proteins placed by automatic annotation (unreviewed entries).

Sub-pathway: AMP from IMP
Step 1 of 2: adenylosuccinate synthase (EC 6.3.4.4). Genes: purA (EJC49_00690, A0A3R9YI43)
  IMP + L-aspartate + GTP = N(6)-(1,2-dicarboxyethyl)-AMP + GDP + phosphate + 2 H(+) [RHEA:15753]
Step 2 of 2: adenylosuccinate lyase (EC 4.3.2.2). Genes: EJC49_11190 (A0A429YXY5)
  (2S)-2-[5-amino-1-(5-phospho-beta-D-ribosyl)imidazole-4-carboxamido]succinate = 5-amino-1-(5-phospho-beta-D-ribosyl)imidazole-4-carboxamide + fumarate [RHEA:23920]
  N(6)-(1,2-dicarboxyethyl)-AMP = fumarate + AMP [RHEA:16853]

Pathway: AMP biosynthesis via de novo pathway (purine metabolism) in Aquibium carbonis.
